EMBL GEMs Carboxydocella sporoproducens DSM 16521: Transport, extracellular
Organism: Carboxydocella sporoproducens DSM 16521
24 reactions and 11 genes.
The model file names no subsystems; reactions are grouped by the subsystem or pathway that their identifiers have in BiGG, VMH, KEGG or MetaCyc, so a group may be only a fragment of its pathway.

1. Acetaldehyde reversible transport (ACALDt)
   Acetaldehyde [extracellular space] ⇌ Acetaldehyde [cytosol]
   Genes: none (spontaneous)

2. L alanine reversible transport via proton symport (ALAt2r)
   L-Alanine [extracellular space] + H+ [extracellular space] ⇌ L-Alanine [cytosol] + H+ [cytosol]
   Genes: WP_078664734.1

3. D arabinose reversible transport (ARAB_Dt)
   D Arabinose [extracellular space] ⇌ D Arabinose [cytosol]

4. Lysine/Cadaverine antiporter (CADVt)
   1,5-Diaminopentane [cytosol] + H+ [extracellular space] + L-Lysine [extracellular space] → H+ [cytosol] + L-Lysine [cytosol] + 1,5-Diaminopentane [extracellular space]

5. CO2 transporter via diffusion (CO2t)
   CO2 [extracellular space] ⇌ CO2 [cytosol]
   Genes: none (spontaneous)

6. Deoxycytidine transport in via proton symport (DCYTt2)
   Deoxycytidine [extracellular space] + H+ [extracellular space] → Deoxycytidine [cytosol] + H+ [cytosol]

7. D lactate transport via proton symport (D_LACt2)
   H+ [extracellular space] + D-Lactate [extracellular space] ⇌ H+ [cytosol] + D-Lactate [cytosol]
   Genes: WP_078665114.1

8. Formate transport via diffusion (FORt)
   Formate [extracellular space] ⇌ Formate [cytosol]
   Genes: WP_078664596.1

9. Glycolate transport via proton symport, reversible (GLYCLTt2r)
   Glycolate [extracellular space] + H+ [extracellular space] ⇌ Glycolate [cytosol] + H+ [cytosol]
   Genes: WP_078665114.1

10. H2O transport via diffusion (H2Ot)
   H2O [extracellular space] ⇌ H2O [cytosol]
   Genes: none (spontaneous)

11. H2St
   Hydrogen sulfide [extracellular space] ⇌ Hydrogen sulfide [cytosol]
   Genes: none (spontaneous)

12. Potassium reversible transport  via proton symport (Kt2r)
   H+ [extracellular space] + Potassium [extracellular space] → H+ [cytosol] + Potassium [cytosol]
   Genes: WP_078665552.1

13. L lactate reversible transport via proton symport (L_LACt2r)
   H+ [extracellular space] + L-Lactate [extracellular space] ⇌ H+ [cytosol] + L-Lactate [cytosol]
   Genes: WP_078665114.1

14. L lysine reversible transport via proton symport (LYSt2r)
   H+ [extracellular space] + L-Lysine [extracellular space] → H+ [cytosol] + L-Lysine [cytosol]

15. Ammonia reversible transport (NH4t)
   Ammonium [extracellular space] ⇌ Ammonium [cytosol]
   Genes: WP_078665450.1 or WP_078666326.1 (can also be spontaneous)

16. NO transport (diffusion) (NOt)
   Nitric oxide [extracellular space] ⇌ Nitric oxide [cytosol]

17. O2 transport  diffusion (O2t)
   O2 [extracellular space] ⇌ O2 [cytosol]
   Genes: none (spontaneous)

18. Phosphate reversible transport via symport (PIt2r)
   H+ [extracellular space] + Phosphate [extracellular space] ⇌ H+ [cytosol] + Phosphate [cytosol]
   Genes: WP_078665851.1

19. Pantothenate reversible transport via proton symport (PNTOt2)
   H+ [extracellular space] + (R)-Pantothenate [extracellular space] ⇌ H+ [cytosol] + (R)-Pantothenate [cytosol]
   Genes: WP_078664501.1

20. L proline reversible transport via proton symport (PROt2r)
   H+ [extracellular space] + L-Proline [extracellular space] ⇌ H+ [cytosol] + L-Proline [cytosol]
   Genes: WP_078665428.1

21. Na+/Proline-L symporter (PROt4)
   Sodium [extracellular space] + L-Proline [extracellular space] → Sodium [cytosol] + L-Proline [cytosol]
   Genes: WP_078665428.1

22. Putrescine/ornithine antiporter (PTRCORNt7)
   Ornithine [cytosol] + Putrescine [extracellular space] ⇌ Putrescine [cytosol] + Ornithine [extracellular space]
   Genes: WP_078665792.1

23. Spermidine transport out via proton antiport (SPMDt3)
   Spermidine [cytosol] + H+ [extracellular space] → H+ [cytosol] + Spermidine [extracellular space]
   Genes: WP_078665305.1

24. Urea transport via facilitate diffusion (UREAt)
   Urea [extracellular space] ⇌ Urea [cytosol]

Genes: WP_078664734.1, WP_078665114.1, WP_078664596.1, WP_078665552.1, WP_078665450.1, WP_078666326.1, WP_078665851.1, WP_078664501.1, WP_078665428.1, WP_078665792.1, WP_078665305.1